Pathway: Toll-like receptor signaling pathway - Theobroma cacao (cacao)
KEGG pathway tcc04620
Organism: Theobroma cacao (cacao) (Eukaryotes > Plants > Eudicots > Mallow family)
The steps and any description are KEGG's general ones. This genome's genes are matched to them by orthology.
Class: Organismal Systems > Immune system

## Interactions and regulation (reference wiring, genes placed by orthology)
Key: -> activation, -| inhibition, => induced expression, =| repressed expression, --- binding, -+- dissociation, ..> indirect effect, -/- lost interaction, ... state change.
MKK6 phosphorylates LOC18590823

## Genes
18593417: putative BPI/LBP family protein At1g04970 [K05399]
18612404: putative BPI/LBP family protein At1g04970 [K05399]
ROP9 (18588568): rac-like GTP-binding protein ARAC7 [K04392]
ROP2 (18591583): rac-like GTP-binding protein 5 [K04392]
RAC2 (18596759): rac-like GTP-binding protein RAC13 [K04392]
18603854: rac-like GTP-binding protein ARAC8 [K04392]
18607552: rac-like GTP-binding protein 5 [K04392]
18610734: rac-like GTP-binding protein RHO1 [K04392]
18614531: rac-like GTP-binding protein RAC2 [K04392]
MKK6 (18588491): mitogen-activated protein kinase kinase 6 [K04368; EC 2.7.12.2]
LOC18590823 (18590823): mitogen-activated protein kinase homolog NTF6 [K04371; EC 2.7.11.24]
